# Histidine metabolism - Vibrio neptunius
KEGG pathway vnp00340
Organism: Vibrio neptunius (Prokaryotes > Bacteria > other Gammaproteobacteria > Vibrio)
Genes are placed on KEGG's reference pathway by orthology. The organism may not use every step.
Class: Metabolism > Amino acid metabolism

Histidine degradation, histidine => N-formiminoglutamate => glutamate (module M00045, complete in this genome):
Step 1: L-Histidine => Urocanate. L-Histidine <=> Urocanate + Ammonia (R01168, EC 4.3.1.3). Catalysed by histidine ammonia-lyase: hutH (KW548_11290).
Step 2: Urocanate => 4-Imidazolone-5-propanoate. 4-Imidazolone-5-propanoate <=> Urocanate + H2O (R02914, EC 4.2.1.49). Catalysed by urocanate hydratase: KW548_11285.
Step 3: 4-Imidazolone-5-propanoate => N-Formimino-L-glutamate. 4-Imidazolone-5-propanoate + H2O <=> N-Formimino-L-glutamate (R02288, EC 3.5.2.7). Catalysed by imidazolonepropionase: hutI (KW548_11275).
Step 4: N-Formimino-L-glutamate => N-Formyl-L-glutamate. Reaction R02286. No gene is listed for this step.
Step 5: N-Formyl-L-glutamate => L-Glutamate. Reaction R00525. No gene is listed for this step.
- Alternative to steps 4-5: N-Formimino-L-glutamate => L-Glutamate. N-Formimino-L-glutamate + H2O <=> L-Glutamate + Formamide (R02285, EC 3.5.3.8). Catalysed by formiminoglutamase: hutG (KW548_11280).

Histidine biosynthesis, PRPP => histidine (module M00026, partly present):
Step 1: 5-Phospho-alpha-D-ribose 1-diphosphate <=> 1-(5-Phospho-D-ribosyl)-ATP. Reaction R01071. No gene is listed for this step.
Step 2: 1-(5-Phospho-D-ribosyl)-ATP => Phosphoribosyl-AMP. 1-(5-Phospho-D-ribosyl)-ATP + H2O <=> Phosphoribosyl-AMP + Diphosphate (R04035, EC 3.6.1.31). Catalysed by phosphoribosyl-AMP cyclohydrolase / phosphoribosyl-ATP pyrophosphohydrolase: KW548_08380.
Step 3: Phosphoribosyl-AMP => 5-(5-Phospho-D-ribosylaminoformimino)-1-(5-phosphoribosyl)-imidazole-4-carboxamide. Phosphoribosyl-AMP + H2O <=> 5-(5-Phospho-D-ribosylaminoformimino)-1-(5-phosphoribosyl)-imidazole-4-carboxamide (R04037, EC 3.5.4.19). Catalysed by phosphoribosyl-AMP cyclohydrolase / phosphoribosyl-ATP pyrophosphohydrolase: KW548_08380.
Step 4: 5-(5-Phospho-D-ribosylaminoformimino)-1-(5-phosphoribosyl)-imidazole-4-carboxamide <=> N-(5'-Phospho-D-1'-ribulosylformimino)-5-amino-1-(5''-phospho-D-ribosyl)-4-imidazolecarboxamide (R04640, EC 5.3.1.16). Catalysed by phosphoribosylformimino-5-aminoimidazole carboxamide ribotide isomerase: hisA (KW548_08370).
Step 5: N-(5'-Phospho-D-1'-ribulosylformimino)-5-amino-1-(5''-phospho-D-ribosyl)-4-imidazolecarboxamide => D-erythro-1-(Imidazol-4-yl)glycerol 3-phosphate. N-(5'-Phospho-D-1'-ribulosylformimino)-5-amino-1-(5''-phospho-D-ribosyl)-4-imidazolecarboxamide + L-Glutamine <=> D-erythro-1-(Imidazol-4-yl)glycerol 3-phosphate + 1-(5'-Phosphoribosyl)-5-amino-4-imidazolecarboxamide + L-Glutamate (R04558, EC 4.3.2.10). Catalysed by imidazole glycerol-phosphate synthase subunit HisF: hisF (KW548_08375); imidazole glycerol-phosphate synthase subunit HisH: hisH (KW548_08365).
Step 6: D-erythro-1-(Imidazol-4-yl)glycerol 3-phosphate => 3-(Imidazol-4-yl)-2-oxopropyl phosphate. D-erythro-1-(Imidazol-4-yl)glycerol 3-phosphate <=> 3-(Imidazol-4-yl)-2-oxopropyl phosphate + H2O (R03457, EC 4.2.1.19). Catalysed by imidazoleglycerol-phosphate dehydratase / histidinol-phosphatase: hisB (KW548_08360).
Step 7: 3-(Imidazol-4-yl)-2-oxopropyl phosphate <=> L-Histidinol phosphate. L-Histidinol phosphate + 2-Oxoglutarate <=> 3-(Imidazol-4-yl)-2-oxopropyl phosphate + L-Glutamate (R03243, EC 2.6.1.9). Catalysed by histidinol-phosphate aminotransferase: hisC (KW548_08355), hisC (KW548_21855).
Step 8: L-Histidinol phosphate => L-Histidinol. L-Histidinol phosphate + H2O <=> L-Histidinol + Orthophosphate (R03013, EC 3.1.3.15). Catalysed by imidazoleglycerol-phosphate dehydratase / histidinol-phosphatase: hisB.
Step 9: L-Histidinol => L-Histidinal. L-Histidinol + NAD+ <=> L-Histidinal + NADH + H+ (R03012, EC 1.1.1.23). Catalysed by histidinol dehydrogenase: hisD (KW548_08350).
Step 10: L-Histidinal => L-Histidine. L-Histidinal + H2O + NAD+ <=> L-Histidine + NADH + H+ (R01163, EC 1.1.1.23). Catalysed by histidinol dehydrogenase: hisD.

Compounds on the reference map, across all species:
L-Glutamate; 2-Oxoglutarate; L-Aspartate; 5-Phospho-alpha-D-ribose 1-diphosphate; L-Histidine; Carnosine; Histamine; N-Formimino-L-glutamate; Urocanate; L-Histidinol; N-Formyl-L-aspartate; N-Formyl-L-glutamate; L-Histidinol phosphate; N(pi)-Methyl-L-histidine; beta-Alanyl-N(pi)-methyl-L-histidine; 3-(Imidazol-4-yl)-2-oxopropyl phosphate; L-Histidinal; 1-(5-Phospho-D-ribosyl)-ATP; Phosphoribosyl-AMP; Imidazole-4-acetate; Imidazol-5-yl-pyruvate; N-Formimino-L-aspartate; 4-Imidazolone-5-propanoate; 1-(5-Phosphoribosyl)imidazole-4-acetate; D-erythro-1-(Imidazol-4-yl)glycerol 3-phosphate; 1-(5'-Phosphoribosyl)-5-amino-4-imidazolecarboxamide; 5-(5-Phospho-D-ribosylaminoformimino)-1-(5-phosphoribosyl)-imidazole-4-carboxamide; N-(5'-Phospho-D-1'-ribulosylformimino)-5-amino-1-(5''-phospho-D-ribosyl)-4-imidazolecarboxamide; N-Methylhistamine; Imidazole-4-acetaldehyde; (1-Ribosylimidazole)-4-acetate; 4-Imidazolone-5-acetate; 4-(beta-Acetylaminoethyl)imidazole; Hydantoin-5-propionate; Imidazole lactate; Ergothioneine; Thiourocanic acid; 4-Oxoglutaramate; Hercynine; Methylimidazole acetaldehyde; Methylimidazoleacetic acid; N-Carbamyl-L-glutamate; Isoglutamine; Formylisoglutamine; Dihydrourocanate; S-(Hercyn-2-yl)-L-cysteine S-oxide; gamma-L-Glutamyl-S-(hercyn-2-yl)-L-cysteine S-oxide

Modules complete in this genome:
- Histidine degradation, histidine => N-formiminoglutamate => glutamate (M00045)

Related pathways:
- Pentose phosphate pathway; Purine metabolism; Alanine, aspartate and glutamate metabolism
